1756150.10 (emmamglass/ProbioticsAndWomensHealth): Fatty acid biosynthesis
Organism: Elizabethkingia ursingii
34 reactions and 22 genes.
The model file names no subsystems; reactions are grouped by the subsystem or pathway that their identifiers have in BiGG, VMH, KEGG or MetaCyc, so a group may be only a fragment of its pathway.
Gene identifiers with a prefix, such as elb:VO54_03794, appear to be sequence matches in KEGG and can belong to other species.

1. Fatty-Acid Synthase (rxn31323_c), EC 2.3.1.85, 2.3.1.86, 4.2.1.58
   (R)-3-Hydroxyoctanoyl-[acyl-carrier protein] ⇌ (2E)-Octenoyl-[acp] + H2O  (cytosol)
   Genes: elb:VO54_03794

2. Trans Oct-2-Enoyl-[Acp] Reductase (rxn25746_c), EC 1.3.1.9, 2.3.1.86
   Octanoyl-ACP + NAD ⇌ NADH + H+ + (2E)-Octenoyl-[acp]  (cytosol)
   Genes: ego:BBD34_15785 or ego:BBD34_04120 or stk:STP_0206

3. Fatty-Acid Synthase (rxn31322_c), EC 2.3.1.85, 2.3.1.86, 4.2.1.58
   D-3-Hydroxyhexanoyl-[acp] ⇌ (2E)-Hexenoyl-[acp] + H2O  (cytosol)
   Genes: elb:VO54_03794

4. Trans Hex-2-Enoyl-[Acp]-Reductase (rxn25745_c), EC 1.3.1.9, 2.3.1.86
   Hexanoyl-ACP + NAD ⇌ NADH + H+ + (2E)-Hexenoyl-[acp]  (cytosol)
   Genes: ego:BBD34_15785 or ego:BBD34_04120 or stk:STP_0206

5. Fatty-Acid Synthase (rxn31324_c), EC 2.3.1.85, 2.3.1.86, 4.2.1.58
   (R)-3-Hydroxydecanoyl-[acyl-carrier protein] ⇌ (2E)-Decenoyl-[acp] + H2O + H+  (cytosol)
   Genes: elb:VO54_03794

6. 2enoyl-acp reductase (c10:0) (rxn31272_c), EC 1.3.1.9, 2.3.1.86
   Decanoyl-ACP + NAD ⇌ NADH + 2 H+ + (2E)-Decenoyl-[acp]  (cytosol)
   Genes: ego:BBD34_15785 or ego:BBD34_04120 or stk:STP_0206

7. Crotonoyl-[Acyl-Carrier-Protein] Hydratase (rxn31321_c), EC 4.2.1.58
   (R)-3-Hydroxybutanoyl-[acyl-carrier protein] ⇌ But-2-enoyl-[acyl-carrier protein] + H2O  (cytosol)
   Genes: elb:VO54_03794

8. 2enoyl-acp reductase (c4:0) (rxn31253_c), EC 1.3.1.9, 2.3.1.86
   Butyryl-ACP + NAD ⇌ NADH + 2 H+ + But-2-enoyl-[acyl-carrier protein]  (cytosol)
   Genes: ego:BBD34_15785 or ego:BBD34_04120 or stk:STP_0206

9. Fatty-Acid Synthase (rxn31325_c), EC 2.3.1.85, 2.3.1.86, 4.2.1.58
   D-3-Hydroxydodecanoyl-[acp] ⇌ (2E)-Dodecenoyl-[acp] + H2O  (cytosol)
   Genes: elb:VO54_03794

10. Trans Dodec-2-Enoyl-[Acp] Reductase (rxn25749_c), EC 1.3.1.9, 2.3.1.86
   Dodecanoyl-ACP + NAD ⇌ NADH + 2 H+ + (2E)-Dodecenoyl-[acp]  (cytosol)
   Genes: ego:BBD34_15785 or ego:BBD34_04120 or stk:STP_0206

11. Fatty-Acid Synthase (rxn31326_c), EC 2.3.1.85, 2.3.1.86, 4.2.1.59
   HMA ⇌ (2E)-Tetradecenoyl-[acp] + H2O  (cytosol)
   Genes: elb:VO54_03794

12. C-acyltransferase(decarboxylating, oxoacyl- and enoyl-reducing) (rxn31275_c), EC 1.3.1.9, 2.3.1.86
   Myristoyl-ACP + NAD ⇌ NADH + 2 H+ + (2E)-Tetradecenoyl-[acp]  (cytosol)
   Genes: ego:BBD34_15785 or ego:BBD34_04120 or stk:STP_0206

13. Fatty-Acid Synthase (rxn31327_c), EC 2.3.1.85, 2.3.1.86, 4.2.1.61
   R-3-hydroxypalmitoyl-acyl-carrierprotein- + 2 H+ ⇌ (2E)-Hexadecenoyl-[acp] + H2O  (cytosol)
   Genes: elb:VO54_03794

14. 2enoyl-acp reductase (c16:0) (rxn31277_c), EC 1.3.1.9, 2.3.1.86
   hexadecanoyl-acp + NAD ⇌ NADH + H+ + (2E)-Hexadecenoyl-[acp]  (cytosol)
   Genes: ego:BBD34_15785 or ego:BBD34_04120 or stk:STP_0206

15. (3R)-3-Hydroxypalmitoyl-[acyl-carrier-protein]:NADP+ oxidoreductase (rxn31257_c), EC 1.1.1.100, 2.3.1.85, 2.3.1.86
   NADP + 2 H+ + R-3-hydroxypalmitoyl-acyl-carrierprotein- ⇌ 3-oxohexadecanoyl-acp + NADPH  (cytosol)
   Genes: cbe:Cbei_3904 or sze:AW14_01345 or eao:BD94_0004 or bbe:BBR47_56790 or htu:Htur_3779 or fcm:BIW12_11280 or elz:FCS00_04600

16. 3-oxoacyl-[acyl-carrier-protein] synthase (rxn31276_c), EC 2.3.1.179, 2.3.1.180, 2.3.1.41
   Myristoyl-ACP + Malonyl-acyl-carrierprotein- ⇌ CO2 + 3-oxohexadecanoyl-acp + ACP  (cytosol)
   Genes: elb:VO54_02257 or ego:BBD34_16785 or ego:BBD34_16030 or fjo:Fjoh_4313

17. 3-oxo-hexanoyl-[acyl-carrier protein] synthase (rxn38482_c), EC 2.3.1.179, 2.3.1.180, 2.3.1.41
   Malonyl-acyl-carrierprotein- + Butyryl-ACP ⇌ ACP + CO2 + 3-Oxohexanoyl-[acp]  (cytosol)
   Genes: elb:VO54_02257 or ego:BBD34_16785 or ego:BBD34_16030 or fjo:Fjoh_4313

18. 3-Hydroxyhexanoyl-[Acyl-Carrier Protein] Reductase (rxn38484_c), EC 1.1.1.100, 2.3.1.85, 2.3.1.86
   NADP + D-3-Hydroxyhexanoyl-[acp] ⇌ 3-Oxohexanoyl-[acp] + NADPH  (cytosol)
   Genes: cbe:Cbei_3904 or sze:AW14_01345 or eao:BD94_0004 or bbe:BBR47_56790 or htu:Htur_3779 or fcm:BIW12_11280 or elz:FCS00_04600

19. 3-oxo-decanoyl-[acyl-carrier protein] synthase (rxn38486_c), EC 2.3.1.179, 2.3.1.180, 2.3.1.41
   Octanoyl-ACP + Malonyl-acyl-carrierprotein- ⇌ CO2 + 3-oxodecanoyl-acp + ACP  (cytosol)
   Genes: elb:VO54_02257 or ego:BBD34_16785 or ego:BBD34_16030 or fjo:Fjoh_4313

20. (3R)-3-Hydroxydecanoyl-[acyl-carrier-protein]:NADP+ oxidoreductase (rxn31255_c), EC 1.1.1.100, 2.3.1.85, 2.3.1.86
   NADP + (R)-3-Hydroxydecanoyl-[acyl-carrier protein] ⇌ 3-oxodecanoyl-acp + NADPH + H+  (cytosol)
   Genes: cbe:Cbei_3904 or sze:AW14_01345 or eao:BD94_0004 or bbe:BBR47_56790 or htu:Htur_3779 or fcm:BIW12_11280 or elz:FCS00_04600

21. Beta-Ketoacyl-Acp Synthetase (rxn38490_c), EC 2.3.1.179, 2.3.1.180, 2.3.1.41
   Dodecanoyl-ACP + Malonyl-acyl-carrierprotein- ⇌ CO2 + 3-oxotetradecanoyl-acp + ACP  (cytosol)
   Genes: elb:VO54_02257 or ego:BBD34_16785 or ego:BBD34_16030 or fjo:Fjoh_4313

22. 3-Oxo-Meristoyl-[Acyl-Carrier Protein] Reductase (rxn38492_c), EC 1.1.1.100, 2.3.1.85, 2.3.1.86
   NADP + HMA ⇌ 3-oxotetradecanoyl-acp + NADPH  (cytosol)
   Genes: cbe:Cbei_3904 or sze:AW14_01345 or eao:BD94_0004 or bbe:BBR47_56790 or htu:Htur_3779 or fcm:BIW12_11280 or elz:FCS00_04600

23. 3-oxo-octanoyl-[acyl-carrier protein] synthase (rxn38485_c), EC 2.3.1.179, 2.3.1.180, 2.3.1.41
   H+ + Hexanoyl-ACP + Malonyl-acyl-carrierprotein- ⇌ CO2 + 3-oxooctanoyl-acp + ACP  (cytosol)
   Genes: elb:VO54_02257 or ego:BBD34_16785 or ego:BBD34_16030 or fjo:Fjoh_4313

24. (3R)-3-Hydroxyoctanoyl-[acyl-carrier-protein]:NADP+ oxidoreductase (rxn31256_c), EC 1.1.1.100, 2.3.1.85, 2.3.1.86
   NADP + (R)-3-Hydroxyoctanoyl-[acyl-carrier protein] ⇌ 3-oxooctanoyl-acp + NADPH + H+  (cytosol)
   Genes: cbe:Cbei_3904 or sze:AW14_01345 or eao:BD94_0004 or bbe:BBR47_56790 or htu:Htur_3779 or fcm:BIW12_11280 or elz:FCS00_04600

25. Acetoacetyl-[Acyl-Carrier Protein] Synthase (rxn37965_c), EC 2.3.1.179, 2.3.1.180, 2.3.1.41
   Acetyl-ACP + Malonyl-acyl-carrierprotein- ⇌ CO2 + Acetoacetyl-ACP + ACP  (cytosol)
   Genes: elb:VO54_02257 or ego:BBD34_16785 or ego:BBD34_16030 or fjo:Fjoh_4313

26. (3R)-3-Hydroxybutanoyl-[acyl-carrier protein]:NADP+ oxidoreductase (rxn31254_c), EC 1.1.1.100, 2.3.1.85, 2.3.1.86
   NADP + (R)-3-Hydroxybutanoyl-[acyl-carrier protein] ⇌ Acetoacetyl-ACP + NADPH  (cytosol)
   Genes: cbe:Cbei_3904 or sze:AW14_01345 or eao:BD94_0004 or bbe:BBR47_56790 or htu:Htur_3779 or fcm:BIW12_11280 or elz:FCS00_04600

27. 3-oxo-dodecanoyl-[acyl-carrier protein] synthase (rxn38487_c), EC 2.3.1.179, 2.3.1.180, 2.3.1.41
   Decanoyl-ACP + Malonyl-acyl-carrierprotein- ⇌ CO2 + 3-oxododecanoyl-acp + ACP  (cytosol)
   Genes: elb:VO54_02257 or ego:BBD34_16785 or ego:BBD34_16030 or fjo:Fjoh_4313

28. 3-Oxo-Dodecanoyl-[Acyl-Carrier Protein] Reductase (rxn38489_c), EC 1.1.1.100, 2.3.1.85, 2.3.1.86
   NADP + D-3-Hydroxydodecanoyl-[acp] ⇌ 3-oxododecanoyl-acp + NADPH  (cytosol)
   Genes: cbe:Cbei_3904 or sze:AW14_01345 or eao:BD94_0004 or bbe:BBR47_56790 or htu:Htur_3779 or fcm:BIW12_11280 or elz:FCS00_04600

29. 3-Oxoacyl-[Acyl-Carrier-Protein] Synthase Homolog (rxn30096_c), EC 2.3.1.-, 2.3.1.179, 2.3.1.41
   H+ + hexadecanoyl-acp + Malonyl-acyl-carrierprotein- ⇌ 3-Oxostearoyl-[acp] + CO2 + ACP  (cytosol)
   Genes: elb:VO54_02257 or ego:BBD34_16785 or ego:BBD34_16030 or fjo:Fjoh_4313

30. FabD (rxn30156_c), EC 2.3.1.39, 2.3.1.85, 2.3.1.86
   Malonyl-CoA + H+ + ACP ⇌ CoA + Malonyl-acyl-carrierprotein-  (cytosol)
   Genes: ego:BBD34_07925

31. acetyl-CoA:[acyl-carrier-protein] S-acetyltransferase (rxn05349_c), EC 2.3.1.179, 2.3.1.180, 2.3.1.38
   Acetyl-CoA + ACP ⇌ CoA + Acetyl-ACP  (cytosol)

32. Oleoyl-[acyl-carrier-protein] hydrolase (rxn06033_c), EC 2.3.1.85, 3.1.2.14
   H2O + hexadecanoyl-acp ⇌ Palmitate + ACP  (cytosol)

33. Acyl-Coenzyme A Ligase (rxn37337_c), EC 6.2.1.3
   ATP + CoA + Palmitate → PPi + AMP + H+ + Palmitoyl-CoA  (cytosol)
   Genes: ego:BBD34_05250 or ego:BBD34_01290

34. ACCOACr (rxn38011_c), EC 6.4.1.2
   ATP + Acetyl-CoA + H2CO3 → ADP + Phosphate + H+ + Malonyl-CoA  (cytosol)
   Genes: ego:BBD34_10695 or elb:VO54_02330 or egm:AYC65_18100 or elb:VO54_02341